Organism: Fluviicola taffensis DSM 16823. Proteins placed by automatic annotation (unreviewed entries).

Sub-pathway: L-leucine from 3-methyl-2-oxobutanoate
Step 4 of 4: branched-chain-amino-acid transaminase (EC 2.6.1.42). Genes: Fluta_3579 (F2IDY4)
  L-valine + 2-oxoglutarate = 3-methyl-2-oxobutanoate + L-glutamate [RHEA:24813]
  L-isoleucine + 2-oxoglutarate = (S)-3-methyl-2-oxopentanoate + L-glutamate [RHEA:24801]
  L-leucine + 2-oxoglutarate = 4-methyl-2-oxopentanoate + L-glutamate [RHEA:18321]

Pathway: L-leucine biosynthesis (amino-acid biosynthesis) in Fluviicola taffensis DSM 16823.
